2093856.3 (emmamglass/ProbioticsAndWomensHealth): Exchange and demand reactions
Organism: Butyricimonas faecalis
49 reactions.

Boundary reactions, extracellular, both ways: Ca2+; Adenosine; L-Histidine; Phosphate; Nitrate; Thyminose; Mn2+; K+; Co2+; Riboflavin; L-Tyrosine; Fe2+; Folate; L-Leucine; Deoxycytidine; L-Phenylalanine; Nicotinamide; Mg; Sulfate; Pyridoxol; Thiamin; L-Methionine; PAN; L-Valine; Na+; Cl-; L-Tryptophan; BIOT; Trithionate; H+; H2O; Menaquinol 8; D-mannose-6-phosphate; Nitrite; L-Alanine; L-Arginine; L-Asparagine; L-Aspartate; L-Cysteine; L-Glutamine; L-Glutamate; Glycine; L-Isoleucine; L-Lysine; L-Proline; L-Serine; L-Threonine; D-Glucose.
Boundary reactions, cytosol, leaves the system: Biomass.